Organism: Candidatus Electrothrix communis. Proteins placed by automatic annotation (unreviewed entries).

Sub-pathway: L-isoleucine from 2-oxobutanoate
Step 1 of 4: acetolactate synthase (EC 2.2.1.6). Genes: VT98_11534 (A0A3S4TDW6)
  2 pyruvate + H(+) = (2S)-2-acetolactate + CO2 [RHEA:25249]
Step 4 of 4: branched-chain-amino-acid transaminase (EC 2.6.1.42). Genes: VT98_10434 (A0A3S3QNK5)
  L-leucine + 2-oxoglutarate = 4-methyl-2-oxopentanoate + L-glutamate [RHEA:18321]
  L-valine + 2-oxoglutarate = 3-methyl-2-oxobutanoate + L-glutamate [RHEA:24813]
  L-isoleucine + 2-oxoglutarate = (S)-3-methyl-2-oxopentanoate + L-glutamate [RHEA:24801]

Pathway: L-isoleucine biosynthesis (amino-acid biosynthesis) in Candidatus Electrothrix communis.
